Vesicle trafficking > post-Golgi trafficking > target membrane fusion > membrane fusion complexes
Prasinoderma coloniale, MapMan bin assignment (PLAZA 5.0)

Identifier: 22.3.5.1
Parent bin: Vesicle trafficking > post-Golgi trafficking > target membrane fusion
Child terms with annotated genes: Vesicle trafficking > post-Golgi trafficking > target membrane fusion > membrane fusion complexes > Qa-type SNARE components (5); Vesicle trafficking > post-Golgi trafficking > target membrane fusion > membrane fusion complexes > Qb-type SNARE components (5); Vesicle trafficking > post-Golgi trafficking > target membrane fusion > membrane fusion complexes > Qc-type SNARE components (5); Vesicle trafficking > post-Golgi trafficking > target membrane fusion > membrane fusion complexes > R-type SNARE longin components (5)

Vesicle trafficking > post-Golgi trafficking > target membrane fusion > membrane fusion complexes > Qa-type SNARE components (5):
- PRCOL_00003303
- PRCOL_00002987
- PRCOL_00001687
- PRCOL_00005815
- PRCOL_00004763

Vesicle trafficking > post-Golgi trafficking > target membrane fusion > membrane fusion complexes > Qb-type SNARE components (5):
PRCOL_00001816, PRCOL_00002098, PRCOL_00002322, PRCOL_00002993, PRCOL_00004017

Vesicle trafficking > post-Golgi trafficking > target membrane fusion > membrane fusion complexes > Qc-type SNARE components (5):
PRCOL_00006690, PRCOL_00002750, PRCOL_00003995, PRCOL_00002408, PRCOL_00000207

Vesicle trafficking > post-Golgi trafficking > target membrane fusion > membrane fusion complexes > R-type SNARE longin components (5):
PRCOL_00000446, PRCOL_00002081, PRCOL_00006355, PRCOL_00006375, PRCOL_00006633
